Phosphatidylethanolamine biosynthesis in Centropus bengalensis

Class: Phospholipid metabolism. Proteins placed by automatic annotation (unreviewed entries).

Other members. Genes: Pcyt2 (CENBEN_R06207, A0A852M486), Pisd (CENBEN_R12462, A0A852M8X9)
